CTP biosynthesis via salvage pathway in Yamadazyma tenuis ATCC 10573

Class: Pyrimidine metabolism. Proteins placed by automatic annotation (unreviewed entries).

Sub-pathway: CTP from cytidine
Step 1 of 3: uridine/cytidine kinase (EC 2.7.1.48). Genes: CANTEDRAFT_129851 (G3B293)
  uridine + ATP = UMP + ADP + H(+) [RHEA:16825]
  cytidine + ATP = CMP + ADP + H(+) [RHEA:24674]
